Organism: Prauserella marina. Proteins placed by automatic annotation (unreviewed entries).

Member: 3-hydroxyisobutyrate dehydrogenase (EC 1.1.1.31). Genes: SAMN05421630_110291 (A0A222VS05)
  3-hydroxy-2-methylpropanoate + NAD(+) = 2-methyl-3-oxopropanoate + NADH + H(+) [RHEA:17681]

Pathway: L-valine degradation (amino-acid degradation) in Prauserella marina.
